Organism: Trichophyton rubrum CBS 118892. Proteins placed by automatic annotation (unreviewed entries).

Member: 2-(3-amino-3-carboxypropyl)histidine synthase (EC 2.5.1.108). Genes: TERG_03475 (F2SKC2)
  L-histidyl-[translation elongation factor 2] + S-adenosyl-L-methionine = 2-[(3S)-amino-3-carboxypropyl]-L-histidyl-[translation elongation factor 2] + S-methyl-5'-thioadenosine + H(+) [RHEA:36783]
Member: diphthine methyl ester synthase (EC 2.1.1.314). Genes: TERG_07459 (F2SY00)
  2-[(3S)-amino-3-carboxypropyl]-L-histidyl-[translation elongation factor 2] + 4 S-adenosyl-L-methionine = diphthine methyl ester-[translation elongation factor 2] + 4 S-adenosyl-L-homocysteine + 3 H(+) [RHEA:42652]
Member. Genes: TERG_07155 (F2SX60)
  [3Fe-4S](1+)-[protein] + Fe(2+)-[Dph3] = [3Fe-4S](0)-[protein] + Fe(3+)-[Dph3] [RHEA:71235]
  2 [3Fe-4S](0)-[protein] + 2 Fe(2+)-[Dph3] + NADH = 2 [4Fe-4S](1+)-[protein] + 2 [Dph3] + NAD(+) + H(+) [RHEA:71239]
Other members. Genes: TERG_04823 (F2SQF9), TERG_06756 (F2SW34)

Pathway: peptidyl-diphthamide biosynthesis (protein modification) in Trichophyton rubrum CBS 118892.
